Methionine biosynthesis in Nocardia brasiliensis ATCC 700358 HUJEG-1

Genome GCF_000250675.2 (Actinomycetota); 6 of 10 orthologous groups present.

- ThrA, Homoserine dehydrogenase (COG0460; EC 1.1.1.3): O3I_RS06275 (WP_041562442.1, 450 aa)
  (1) L-homoserine + NAD(+) = L-aspartate 4-semialdehyde + NADH + H(+). (2) L-homoserine + NADP(+) = L-aspartate 4-semialdehyde + NADPH + H(+)
- MetC, Cystathionine gamma-synthase (COG0626; EC 2.5.1.48): O3I_RS23275 (WP_014985438.1, 375 aa), O3I_RS36595 (WP_014988088.1, 381 aa)
  O-succinyl-L-homoserine + L-cysteine = L,L-cystathionine + succinate + H(+)
- MET2, Homoserine O-acetyltransferase (COG2021; EC 2.3.1.31): O3I_RS05260 (WP_014981856.1, 386 aa)
  L-homoserine + acetyl-CoA = O-acetyl-L-homoserine + CoA
- MET17, O-acetylhomoserine sulfhydrylase (COG2873; EC 2.5.1.49): O3I_RS05265 (WP_014981857.1, 442 aa), O3I_RS08995 (WP_014982593.1, 437 aa)
  O-acetyl-L-homoserine + methanethiol = L-methionine + acetate + H(+)
- MetE, Methionine synthase II (cobalamin-independent) (COG0620; EC 2.1.1.14): O3I_RS29340 (WP_041562949.1, 354 aa), O3I_RS31715 (WP_081594347.1, 756 aa), O3I_RS32470 (WP_014987262.1, 367 aa), O3I_RS39285 (WP_014988626.1, 767 aa)
  5-methyltetrahydropteroyltri-L-glutamate + L-homocysteine = tetrahydropteroyltri-L-glutamate + L-methionine
- MetK, S-adenosylmethionine synthetase (COG0192; EC 2.5.1.6): O3I_RS28365 (WP_014986446.1, 403 aa)
  L-methionine + ATP + H2O = S-adenosyl-L-methionine + phosphate + diphosphate
Not found in this genome: MetA (COG1897), MetH1 (COG0646), MetH2 (COG1410), MetK2 (COG1812)
